CDP-diacylglycerol biosynthesis in Thauera phenylacetica B4P

Class: Phospholipid metabolism. Proteins placed by automatic annotation (unreviewed entries).

Sub-pathway: CDP-diacylglycerol from sn-glycerol 3-phosphate
Step 3 of 3: phosphatidate cytidylyltransferase (EC 2.7.7.41). Genes: C667_03773 (N6ZVV2)
  a 1,2-diacyl-sn-glycero-3-phosphate + CTP + H(+) = a CDP-1,2-diacyl-sn-glycerol + diphosphate [RHEA:16229]
